Protoporphyrin-IX biosynthesis in Flavobacterium stagni

Class: Porphyrin-containing compound metabolism. Proteins placed by automatic annotation (unreviewed entries).

Sub-pathway: 5-aminolevulinate from L-glutamyl-tRNA(Glu)
Step 1 of 2: glutamyl-tRNA reductase (EC 1.2.1.70). Genes: hemA (EQG61_02905, A0A4Q1KCM0)
  (S)-4-amino-5-oxopentanoate + tRNA(Glu) + NADP(+) = L-glutamyl-tRNA(Glu) + NADPH + H(+) [RHEA:12344]
Step 2 of 2: glutamate-1-semialdehyde 2,1-aminomutase (EC 5.4.3.8). Genes: hemL (EQG61_09025, A0A4Q1K7W0)
  (S)-4-amino-5-oxopentanoate = 5-aminolevulinate [RHEA:14265]

Sub-pathway: coproporphyrinogen-III from 5-aminolevulinate
Step 1 of 4: porphobilinogen synthase (EC 4.2.1.24). Genes: hemB (EQG61_02940, A0A4Q1KF89)
  2 5-aminolevulinate = porphobilinogen + 2 H2O + H(+) [RHEA:24064]
Step 4 of 4: uroporphyrinogen decarboxylase (EC 4.1.1.37). Genes: hemE (EQG61_02920, A0A4Q1KD91)
  uroporphyrinogen III + 4 H(+) = coproporphyrinogen III + 4 CO2 [RHEA:19865]

Sub-pathway: protoporphyrinogen-IX from coproporphyrinogen-III (AdoMet route)
Step 1 of 1: coproporphyrinogen dehydrogenase (EC 1.3.98.3). Genes: hemN (EQG61_05895, A0A4Q1KBL7)
  coproporphyrinogen III + 2 S-adenosyl-L-methionine = protoporphyrinogen IX + 2 5'-deoxyadenosine + 2 L-methionine + 2 CO2 [RHEA:15425]

Sub-pathway: protoporphyrin-IX from protoporphyrinogen-IX
Step 1 of 1. Genes: EQG61_02890 (A0A4Q1KF80)
  protoporphyrinogen IX + 3 A = protoporphyrin IX + 3 AH2 [RHEA:62000]
